One subsystem of Path2Models BMID000000140310, a genome-scale metabolic model of Herpetosiphon aurantiacus (strain ATCC 23779 / DSM 785): 50 reactions and 83 genes.
The model assigns no subsystems; reactions are grouped by the KEGG pathway of their KEGG reaction, so a group may be only a fragment of its pathway. Arrows are two-way because the pipeline did not curate directions.

1. 2-(Nomega-L-arginino)succinate arginine-lyase (fumarate-forming), EC 4.3.2.1
   L-argininium(1+) + fumarate(2-) <=> (N(omega)-L-arginino)succinate(1-)  (intracellular)
   Genes: Haur_4138 or MetaCyc_GHYA_4184_MONOMER

2. L-Citrulline:L-aspartate ligase (AMP-forming), EC 6.3.4.5
   H(+) + diphosphate(3-) + AMP + (N(omega)-L-arginino)succinate(1-) <=> L-citrulline zwitterion + ATP + L-aspartate(1-)  (intracellular)
   Genes: Haur_4140 or MetaCyc_GHYA_4186_MONOMER

3. Carbamoyl-phosphate:L-ornithine carbamoyltransferase, EC 2.1.3.3
   H(+) + L-citrulline zwitterion + phosphate <=> L-ornithinium(1+) + carbamoyl phosphate(2-)  (intracellular)
   Genes: Haur_4137 or MetaCyc_GHYA_4183_MONOMER or MetaCyc_GHYA_1080_MONOMER

4. L-Arginine amidinohydrolase, EC 3.5.3.1
   H2O + L-argininium(1+) <=> L-ornithinium(1+) + urea  (intracellular)
   Genes: Haur_1230 or MetaCyc_GHYA_1252_MONOMER

5. N2-Acetyl-L-ornithine:L-glutamate N-acetyltransferase, EC 2.3.1.35
   L-ornithinium(1+) + N-acetyl-L-glutamate(2-) <=> N(2)-acetyl-L-ornithine zwitterion + L-glutamate  (intracellular)
   Genes: Haur_4139 or MetaCyc_GHYA_4185_MONOMER

6. N2-Acetyl-L-ornithine:2-oxoglutarate aminotransferase, EC 2.6.1.11
   2-oxoglutarate + N(2)-acetyl-L-ornithine zwitterion <=> 2-acetamido-5-oxopentanoate + L-glutamate  (intracellular)
   Genes: Haur_3309 or Haur_4554 or MetaCyc_GHYA_3346_MONOMER or MetaCyc_GHYA_4609_MONOMER

7. N-acetyl-L-glutamate-5-semialdehyde:NADP+ 5-oxidoreductase (phosphrylating), EC 1.2.1.38
   H(+) + N-acetyl-L-gamma-glutamyl phosphate(3-) + NADPH <=> 2-acetamido-5-oxopentanoate + NADP(+) + phosphate  (intracellular)
   Genes: Haur_3307 or Haur_4144 or MetaCyc_GHYA_3344_MONOMER or MetaCyc_GHYA_4190_MONOMER

8. L-Glutamate:NADP+ oxidoreductase (deaminating), EC 1.4.1.13, 1.4.1.2, 1.4.1.3, 1.4.1.4
   H2O + NADP(+) + L-glutamate <=> H(+) + NH4(+) + 2-oxoglutarate + NADPH  (intracellular)
   Genes: Haur_4511 or Haur_3670

9. L-glutamate:NAD+ oxidoreductase (deaminating), EC 1.4.1.2, 1.4.1.3, 1.4.1.4
   H2O + NAD(+) + L-glutamate <=> H(+) + NADH(2-) + NH4(+) + 2-oxoglutarate  (intracellular)
   Genes: Haur_4511 or Haur_3670

10. L-erythro-4-hydroxyglutamate:2-oxoglutarate aminotransferase, EC 2.6.1.1, 2.6.1.23
   2-oxoglutarate + 4-hydroxy-L-glutamate(1-) <=> L-glutamate + D-4-hydroxy-2-oxoglutarate  (intracellular)
   Genes: Haur_3670

11. D-Aspartate:2-oxoglutarate aminotransferase, EC 2.6.1.21
   4-hydroxy-L-glutamate(1-) + oxaloacetate <=> D-4-hydroxy-2-oxoglutarate + D-aspartate(1-)  (intracellular)
   Genes: Haur_3670

12. L-Glutamate:ammonia ligase (ADP-forming), EC 6.3.1.2
   H(+) + L-glutamine zwitterion + ADP + phosphate <=> NH4(+) + ATP + L-glutamate  (intracellular)
   Genes: Haur_1141 or Haur_4032 or MetaCyc_GHYA_1162_MONOMER or MetaCyc_GHYA_4074_MONOMER

13. (S)-1-pyrroline-5-carboxylate:NAD+ oxidoreductase, EC 1.5.1.-, 1.5.1.12
   2 H2O + (S)-1-pyrroline-5-carboxylate + NAD(+) <=> H(+) + NADH(2-) + L-glutamate  (intracellular)
   Genes: Haur_4731

14. (S)-1-pyrroline-5-carboxylate:NADP+ oxidoreductase, EC 1.5.1.12
   2 H2O + (S)-1-pyrroline-5-carboxylate + NADP(+) <=> H(+) + NADPH + L-glutamate  (intracellular)
   Genes: Haur_4731 or MetaCyc_GHYA_4789_MONOMER

15. acetyl-CoA:L-glutamate N-acetyltransferase, EC 2.1.4.1, 2.3.1.1
   H(+) + CoA + N-acetyl-L-glutamate(2-) <=> acetyl-CoA(4-) + L-glutamate  (intracellular)
   Genes: Haur_0111 or Haur_4139 or Haur_4141 or MetaCyc_GHYA_4185_MONOMER

16. acetyl-CoA:putrescine N-acetyltransferase, EC 2.3.1.57
   H(+) + N-acetylputrescinium + CoA <=> putrescine + acetyl-CoA(4-)  (intracellular)
   Genes: Haur_2347 or Haur_4354

17. S-adenosylmethioninamine:putrescine 3-aminopropyltransferase, EC 2.5.1.16
   H(+) + spermidine(3+) + 5'-S-methyl-5'-thioadenosine <=> putrescine + S-adenosylmethioninaminium  (intracellular)
   Genes: Haur_2857 or MetaCyc_GHYA_2888_MONOMER

18. S-adenosyl-L-methionine carboxy-lyase [(5-deoxy-5-adenosyl)(3-aminopropyl)methylsulfonium-forming], EC 4.1.1.50
   H(+) + S-adenosyl-L-methionine <=> CO(2) + S-adenosylmethioninaminium  (intracellular)
   Genes: Haur_2862 or MetaCyc_GHYA_2893_MONOMER

19. S-adenosylmethioninamine:spermidine 3-aminopropyltransferase, EC 2.5.1.16, 2.5.1.22
   H(+) + 5'-S-methyl-5'-thioadenosine + spermine(4+) <=> spermidine(3+) + S-adenosylmethioninaminium  (intracellular)
   Genes: Haur_2857

20. Urea amidohydrolase, EC 3.5.1.5
   2 H(+) + urea + H2O <=> CO(2) + 2 NH4(+)  (intracellular)
   Genes: Haur_2452 or Haur_2453 or Haur_2454 or MetaCyc_GHYA_2479_MONOMER or MetaCyc_GHYA_2480_MONOMER or MetaCyc_GHYA_2481_MONOMER

21. L-arginine carboxy-lyase (agmatine-forming), EC 4.1.1.19
   H(+) + L-argininium(1+) <=> CO(2) + agmatinium(2+)  (intracellular)
   Genes: Haur_4514

22. Agmatine amidinohydrolase, EC 3.5.3.11
   H2O + agmatinium(2+) <=> urea + putrescine  (intracellular)
   Genes: Haur_4857 or MetaCyc_GHYA_4917_MONOMER

23. N-Acetylputrescine acetylhydrolase, EC 3.5.1.62
   putrescine + acetate <=> N-acetylputrescinium + H2O  (intracellular)
   Genes: Haur_2347 or Haur_4354

24. urea-1-carboxylate amidohydrolase, EC 3.5.1.54
   3 H(+) + urea-1-carboxylate + H2O <=> 2 CO(2) + 2 NH4(+)  (intracellular)
   Genes: MetaCyc_GHYA_4399_MONOMER or MetaCyc_GHYA_4413_MONOMER

25. ATP:carbamate phosphotransferase, EC 2.7.2.2
   2 H(+) + carbamoyl phosphate(2-) + ADP <=> CO(2) + NH4(+) + ATP  (intracellular)

26. Carbon-dioxide:ammonia ligase (ADP-forming,carbamate-phosphorylating), EC 6.3.4.16
   3 H(+) + carbamoyl phosphate(2-) + 2 ADP + phosphate <=> CO(2) + NH4(+) + H2O + 2 ATP  (intracellular)
   Genes: MetaCyc_GHYA_60_MONOMER or MetaCyc_GHYA_4289_MONOMER

27. R07415, EC 1.4.3.-
   gamma-L-glutamylputrescinium(1+) + H2O + dioxygen <=> gamma-glutamyl-gamma-aminobutyraldehyde + NH4(+) + hydrogen peroxide  (intracellular)
   Genes: Haur_3091

28. L-ornithine ammonia-lyase (cyclizing; L-proline-forming), EC 4.3.1.12
   L-ornithinium(1+) <=> L-proline + NH4(+)  (intracellular)
   Genes: Haur_1864

29. L-Glutamine amidohydrolase, EC 1.4.1.13, 1.4.7.1, 3.5.1.2, 3.5.1.38, 4.3.3.6, 6.3.5.4, 6.3.5.5
   H2O + L-glutamine zwitterion <=> NH4(+) + L-glutamate  (intracellular)
   Genes: Haur_1141 or Haur_4032 or MetaCyc_GHYA_60_MONOMER or MetaCyc_GHYA_1866_MONOMER or MetaCyc_GHYA_2656_MONOMER or MetaCyc_GHYA_3396_MONOMER or MetaCyc_GHYA_3850_MONOMER or MetaCyc_GHYA_4047_MONOMER or MetaCyc_GHYA_4289_MONOMER or MetaCyc_GHYA_3623_MONOMER or MetaCyc_GHYA_3752_MONOMER or MetaCyc_GHYA_4531_MONOMER

30. L-Glutamate 5-semialdehyde:NAD+ oxidoreductase, EC 1.5.1.12
   H2O + L-glutamic 5-semialdehyde zwitterion + NAD(+) <=> 2 H(+) + NADH(2-) + L-glutamate  (intracellular)
   Genes: Haur_4731

31. ATP:L-glutamate 5-phosphotransferase, EC 2.7.2.11
   ATP + L-glutamate <=> L-gamma-glutamyl phosphate(2-) + ADP  (intracellular)
   Genes: Haur_3206 or MetaCyc_GHYA_150_MONOMER or MetaCyc_GHYA_2313_MONOMER or MetaCyc_GHYA_3241_MONOMER

32. L-glutamate-5-semialdehyde:NADP+ 5-oxidoreductase (phosphorylating), EC 1.2.1.41
   H(+) + L-gamma-glutamyl phosphate(2-) + NADPH <=> L-glutamic 5-semialdehyde zwitterion + NADP(+) + phosphate  (intracellular)
   Genes: Haur_3208 or MetaCyc_GHYA_3243_MONOMER

33. R03314
   H(+) + H2O + (S)-1-pyrroline-5-carboxylate <=> L-glutamic 5-semialdehyde zwitterion  (intracellular)

34. L-Proline:NADP+ 5-oxidoreductase, EC 1.5.1.2
   2 H(+) + (S)-1-pyrroline-5-carboxylate + NADPH <=> L-proline + NADP(+)  (intracellular)
   Genes: Haur_3564 or MetaCyc_GHYA_3601_MONOMER

35. trans-4-Hydroxy-L-proline:NADP+ 5-oxidoreductase, EC 1.5.1.12, 1.5.1.2
   H(+) + H(+) + NADPH + 1-pyrroline-3-hydroxy-5-carboxylate <=> NADP(+) + trans-4-hydroxy-L-proline zwitterion  (intracellular)
   Genes: Haur_3564

36. trans-4-Hydroxy-L-proline:NAD+ 5-oxidoreductase, EC 1.5.1.12, 1.5.1.2
   H(+) + H(+) + NADH(2-) + 1-pyrroline-3-hydroxy-5-carboxylate <=> NAD(+) + trans-4-hydroxy-L-proline zwitterion  (intracellular)
   Genes: Haur_3564

37. trans-4-Hydroxy-L-proline:(acceptor) oxidoreductase, EC 1.5.-.-, 1.5.1.12, 1.5.99.8
   H(+) + FADH2 + 1-pyrroline-3-hydroxy-5-carboxylate <=> trans-4-hydroxy-L-proline zwitterion + FAD  (intracellular)
   Genes: Haur_3564

38. L-Proline:NAD+ 5-oxidoreductase, EC 1.5.1.2, 1.5.99.8
   H(+) + H(+) + NADH(2-) + (S)-1-pyrroline-5-carboxylate <=> L-proline + NAD(+)  (intracellular)
   Genes: Haur_3564

39. L-1-Pyrroline-3-hydroxy-5-carboxylate:NAD+ oxidoreductase, EC 1.5.1.-, 1.5.1.12
   2 H2O + NAD(+) + 1-pyrroline-3-hydroxy-5-carboxylate <=> H(+) + NADH(2-) + 4-hydroxy-L-glutamate(1-)  (intracellular)
   Genes: Haur_4731 or MetaCyc_GHYA_4789_MONOMER

40. L-1-Pyrroline-3-hydroxy-5-carboxylate:NADP+ oxidoreductase, EC 1.5.1.12
   2 H2O + NADP(+) + 1-pyrroline-3-hydroxy-5-carboxylate <=> H(+) + 4-hydroxy-L-glutamate(1-) + NADPH  (intracellular)
   Genes: Haur_4731

41. L-erythro-4-Hydroxyglutamate:NAD+ oxidoreductase, EC 1.5.1.12, 1.5.99.8
   H2O + L-4-hydroxyglutamate semialdehyde + NAD(+) <=> 2 H(+) + NADH(2-) + 4-hydroxy-L-glutamate(1-)  (intracellular)
   Genes: Haur_4731

42. 4-aminobutanal:NAD+ 1-oxidoreductase, EC 1.2.1.-, 1.2.1.19, 1.2.1.3
   H2O + 4-ammoniobutanal + NAD(+) <=> 2 H(+) + NADH(2-) + 4-aminobutanoate  (intracellular)
   Genes: Haur_1159 or Haur_2524 or Haur_3788 or Haur_3794 or Haur_3867

43. 4-Aminobutyraldehyde:NAD+ oxidoreductase, EC 1.2.1.3
   H2O + 4-ammoniobutanal + NADP(+) <=> 2 H(+) + 4-aminobutanoate + NADPH  (intracellular)
   Genes: Haur_1159 or Haur_2524 or Haur_3788 or Haur_3794 or Haur_3867

44. N4-Acetylaminobutanal:NAD+ oxidoreductase, EC 1.2.1.3
   2 H(+) + NADH(2-) + 4-acetamidobutanoate <=> 4-acetamidobutanal + H2O + NAD(+)  (intracellular)
   Genes: Haur_1159 or Haur_2524 or Haur_3788 or Haur_3794 or Haur_3867 or MetaCyc_GHYA_1181_MONOMER or MetaCyc_GHYA_2532_MONOMER or MetaCyc_GHYA_2552_MONOMER or MetaCyc_GHYA_3830_MONOMER or MetaCyc_GHYA_3836_MONOMER or MetaCyc_GHYA_3909_MONOMER

45. N-succinyl-L-glutamate 5-semialdehyde:NAD+ oxidoreductase, EC 1.2.1.71
   2 H(+) + NADH(2-) + N-(3-carboxylatopropanoyl)-L-glutamate(3-) <=> N-succinyl-L-glutamic 5-semialdehyde(2-) + H2O + NAD(+)  (intracellular)
   Genes: MetaCyc_GHYA_1181_MONOMER or MetaCyc_GHYA_2532_MONOMER or MetaCyc_GHYA_2552_MONOMER or MetaCyc_GHYA_3830_MONOMER or MetaCyc_GHYA_3836_MONOMER or MetaCyc_GHYA_3909_MONOMER

46. L-proline:(acceptor) oxidoreductase, EC 1.5.99.8
   H(+) + AH2 + (S)-1-pyrroline-5-carboxylate <=> L-proline + an oxidized electron acceptor  (intracellular)
   Genes: Haur_3564

47. proline racemase, EC 5.1.1.4
   D-proline zwitterion <=> L-proline  (intracellular)
   Genes: MetaCyc_GHYA_2527_MONOMER

48. 4-Guanidinobutanamide amidohydrolase, EC 3.5.1.4
   H2O + 4-guanidiniumylbutanamide(1+) <=> 4-guanidinobutanoic acid zwitterion + NH4(+)  (intracellular)
   Genes: MetaCyc_GHYA_4027_MONOMER

49. N2-Acetyl-L-ornithine amidohydrolase, EC 3.5.1.14, 3.5.1.16
   H2O + N(2)-acetyl-L-ornithine zwitterion <=> L-ornithinium(1+) + acetate  (intracellular)
   Genes: Haur_4139

50. ATP:N-acetyl-L-glutamate 5-phosphotransferase, EC 2.7.2.8
   ATP + N-acetyl-L-glutamate(2-) <=> N-acetyl-L-gamma-glutamyl phosphate(3-) + ADP  (intracellular)
   Genes: Haur_3308 or Haur_4143 or MetaCyc_GHYA_3345_MONOMER or MetaCyc_GHYA_4189_MONOMER

Subsystem: Arginine and proline metabolism